L-serine biosynthesis in Pseudomonas duriflava

Class: Amino-acid biosynthesis. Proteins placed by automatic annotation (unreviewed entries).

Sub-pathway: L-serine from 3-phospho-D-glycerate
Step 1 of 3: phosphoglycerate dehydrogenase (EC 1.1.1.95); 2-oxoglutarate reductase (EC 1.1.1.399). Genes: IQ22_03428 (A0A562Q686)
  (2R)-3-phosphoglycerate + NAD(+) = 3-phosphooxypyruvate + NADH + H(+) [RHEA:12641]
  (R)-2-hydroxyglutarate + NAD(+) = 2-oxoglutarate + NADH + H(+) [RHEA:49612]
Step 2 of 3: phosphoserine transaminase (EC 2.6.1.52). Genes: serC (IQ22_02761, A0A562Q9Z9)
  O-phospho-L-serine + 2-oxoglutarate = 3-phosphooxypyruvate + L-glutamate [RHEA:14329]
  4-(phosphooxy)-L-threonine + 2-oxoglutarate = (R)-3-hydroxy-2-oxo-4-phosphooxybutanoate + L-glutamate [RHEA:16573]
Step 3 of 3: phosphoserine phosphatase (EC 3.1.3.3). Genes: IQ22_03549 (A0A562Q6L0)
  O-phospho-D-serine + H2O = D-serine + phosphate [RHEA:24873]
  O-phospho-L-serine + H2O = L-serine + phosphate [RHEA:21208]
